Dimethylallyl diphosphate biosynthesis in Nonlabens ponticola

Class: Isoprenoid biosynthesis. Proteins placed by automatic annotation (unreviewed entries).

Other members. Genes: EJ995_05260 (A0A3S9MWZ3)
